N-acetylglucosamine degradation II

Organism: Bifidobacterium breve 689b
Source: Bifidobacterium_breve_689b_PGDB PathoLogic 1.0 (computationally predicted pathway/genome database)

Identifier: PWY-6517
Pathway class: N-acetylglucosamine degradation
Sub-pathways: N-acetylglucosamine degradation I
Evidence: computational

Reaction steps:
1. N-acetyl-D-glucosamine + ATP => N-acetyl-D-glucosamine 6-phosphate + H+ + ADP (EC 2.7.1.59; N-ACETYLGLUCOSAMINE-KINASE-RXN)
   enzyme: N-acetyl-D-glucosamine kinase, encoded by nagK (KFKCNJGC_00142)
[N-acetylglucosamine degradation I]
2. N-acetyl-D-glucosamine 6-phosphate + H2O => D-glucosamine 6-phosphate + acetate (EC 3.5.1.25; NAG6PDEACET-RXN)
   enzyme: N-acetylglucosamine-6-phosphate deacetylase, encoded by nagA_2 (KFKCNJGC_01298), nagA_1 (KFKCNJGC_00875)
3. α-D-glucosamine 6-phosphate + H2O <=> β-D-fructofuranose 6-phosphate + ammonium (EC 3.5.99.6; GLUCOSAMINE-6-P-DEAMIN-RXN)
   enzyme: Glucosamine-6-phosphate deaminase, encoded by nagB_3 (KFKCNJGC_01299), nagB_2 (KFKCNJGC_00876), nagB_1 (KFKCNJGC_00150)

Genes (6): nagK, nagA_2, nagA_1, nagB_3, nagB_2, nagB_1
